# D-Amino acid metabolism - Acinetobacter corruptisaponis
KEGG pathway acot00470
Organism: Acinetobacter corruptisaponis (Prokaryotes > Bacteria > other Gammaproteobacteria > Acinetobacter)
Genes are placed on KEGG's reference pathway by orthology. The organism may not use every step.
Only part of this genome's gene assignments is listed here.
Class: Metabolism > Metabolism of other amino acids

[Reactions]
* L-Alanine <=> D-Alanine (R00401, EC 5.1.1.1). Catalysed by alanine racemase: alr (QLH32_10250), alr (QLH32_17325).
* D-Glutamate => UDP-N-acetylmuramoyl-L-alanyl-D-glutamate. ATP + UDP-N-acetylmuramoyl-L-alanine + D-Glutamate <=> ADP + Orthophosphate + UDP-N-acetylmuramoyl-L-alanyl-D-glutamate (R02783, EC 6.3.2.9). Catalysed by UDP-N-acetylmuramoylalanine--D-glutamate ligase: murD (QLH32_09580).
* L-Glutamate <=> D-Glutamate (R00260, EC 5.1.1.3). Catalysed by glutamate racemase: murI (QLH32_08870).
* LL-2,6-Diaminoheptanedioate <=> meso-2,6-Diaminoheptanedioate (R02735, EC 5.1.1.7). Catalysed by diaminopimelate epimerase: dapF (QLH32_16460).
* meso-2,6-Diaminoheptanedioate => L-Lysine. meso-2,6-Diaminoheptanedioate <=> L-Lysine + CO2 (R00451, EC 4.1.1.20). Catalysed by diaminopimelate decarboxylase: lysA (QLH32_16455).
